Glycogen biosynthesis in Phalacrocorax carbo

Class: Glycan biosynthesis. Proteins placed by automatic annotation (unreviewed entries).

Member: glycogen(starch) synthase (EC 2.4.1.11). Genes: N336_07465 (A0A093R6C5)
  [(1->4)-alpha-D-glucosyl](n) + UDP-alpha-D-glucose = [(1->4)-alpha-D-glucosyl](n+1) + UDP + H(+) [RHEA:18549]
Member: UTP--glucose-1-phosphate uridylyltransferase (EC 2.7.7.9). Genes: N336_01530 (A0A093Q125)
  alpha-D-glucose 1-phosphate + UTP + H(+) = UDP-alpha-D-glucose + diphosphate [RHEA:19889]
